Organism: Durio zibethinus. Proteins placed by automatic annotation (unreviewed entries).

Sub-pathway: L-cysteine from L-serine
Step 1 of 2: serine O-acetyltransferase (EC 2.3.1.30). Genes: LOC111286201 (A0A6P5XU83)
  L-serine + acetyl-CoA = O-acetyl-L-serine + CoA [RHEA:24560]

Not placed at a step:
Other members. Genes: LOC111275602 (A0A6P5WLC3), LOC111293077 (A0A6P5YLZ3)

Pathway: L-cysteine biosynthesis (amino-acid biosynthesis) in Durio zibethinus.
